One subsystem of EMBL GEMs Roseinatronobacter thiooxidans ALG1, a genome-scale metabolic model of Roseinatronobacter thiooxidans ALG1: 20 reactions and 19 genes.
The model file names no subsystems; reactions are grouped by the subsystem or pathway that their identifiers have in BiGG, VMH, KEGG or MetaCyc, so a group may be only a fragment of its pathway.

1. Adenylosuccinate synthase, EC 6.3.4.4
   L-Aspartate + GTP + IMP -> N6-(1,2-Dicarboxyethyl)-AMP + GDP + 2 H+ + Phosphate  (cytosol)
   Genes: WP_071469872.1

2. Adenylsuccinate lyase, EC 4.3.2.2
   N6-(1,2-Dicarboxyethyl)-AMP <-> AMP + Fumarate  (cytosol)
   Genes: WP_071468900.1

3. Adenylosuccinate lyase, EC 4.3.2.2
   (S)-2-[5-Amino-1-(5-phospho-D-ribosyl)imidazole-4-carboxamido]succinate <-> 5-Amino-1-(5-Phospho-D-ribosyl)imidazole-4-carboxamide + Fumarate  (cytosol)
   Genes: WP_071468900.1

4. Phosphoribosylaminoimidazolecarboxamide formyltransferase, EC 2.1.2.3
   10-Formyltetrahydrofolate + 5-Amino-1-(5-Phospho-D-ribosyl)imidazole-4-carboxamide <-> 5-Formamido-1-(5-phospho-D-ribosyl)imidazole-4-carboxamide + 5,6,7,8-Tetrahydrofolate  (cytosol)
   Genes: WP_071468749.1

5. IMP cyclohydrolase, EC 3.5.4.10
   H2O + IMP <-> 5-Formamido-1-(5-phospho-D-ribosyl)imidazole-4-carboxamide  (cytosol)
   Genes: WP_071468749.1

6. Phosphoribosylglycinamide formyltransferase, EC 2.1.2.2
   10-Formyltetrahydrofolate + N1-(5-Phospho-D-ribosyl)glycinamide <-> N2-Formyl-N1-(5-phospho-D-ribosyl)glycinamide + H+ + 5,6,7,8-Tetrahydrofolate  (cytosol)
   Genes: WP_071470806.1

7. Phosphoribosylformylglycinamidine synthase, EC 6.3.5.3
   ATP + N2-Formyl-N1-(5-phospho-D-ribosyl)glycinamide + L-Glutamine + H2O -> ADP + 2-(Formamido)-N1-(5-phospho-D-ribosyl)acetamidine + L-Glutamate + H+ + Phosphate  (cytosol)
   Genes: WP_071468446.1

8. Phosphoribosylaminoimidazole synthase, EC 6.3.3.1
   ATP + 2-(Formamido)-N1-(5-phospho-D-ribosyl)acetamidine -> ADP + 5-amino-1-(5-phospho-D-ribosyl)imidazole + 2 H+ + Phosphate  (cytosol)
   Genes: WP_071470939.1

9. Aspartate carbamoyltransferase, EC 2.1.3.2
   L-Aspartate + Carbamoyl phosphate -> N-Carbamoyl-L-aspartate + H+ + Phosphate  (cytosol)
   Genes: WP_071470906.1

10. Dihydroorotase, EC 3.5.2.3
   (S)-Dihydroorotate + H2O <-> N-Carbamoyl-L-aspartate + H+  (cytosol)
   Genes: WP_071468910.1 or WP_071470907.1

11. CTP synthase (glutamine), EC 6.3.4.2
   ATP + L-Glutamine + H2O + UTP -> ADP + CTP + L-Glutamate + 2 H+ + Phosphate  (cytosol)
   Genes: WP_071469870.1

12. Dihydroorotic acid (menaquinone-8)
   (S)-Dihydroorotate + Menaquinone 8 -> Menaquinol 8 + Orotate  (cytosol)

13. Orotate phosphoribosyltransferase, EC 2.4.2.10
   Orotidine 5'-phosphate + Diphosphate <-> Orotate + 5-Phospho-alpha-D-ribose 1-diphosphate  (cytosol)
   Genes: WP_071468911.1

14. Glutamine phosphoribosyldiphosphate amidotransferase, EC 2.4.2.14
   L-Glutamine + H2O + 5-Phospho-alpha-D-ribose 1-diphosphate -> L-Glutamate + Diphosphate + 5-Phospho-beta-D-ribosylamine  (cytosol)
   Genes: WP_071470345.1

15. Phosphoribosylglycinamide synthase, EC 6.3.4.13
   ATP + Glycine + 5-Phospho-beta-D-ribosylamine <-> ADP + N1-(5-Phospho-D-ribosyl)glycinamide + H+ + Phosphate  (cytosol)
   Genes: WP_071470896.1 or WP_071470939.1

16. IMP dehydrogenase, EC 1.1.1.205
   H2O + IMP + NAD+ -> H+ + NADH + Xanthosine 5'-phosphate  (cytosol)
   Genes: WP_071468625.1 or WP_071468958.1

17. GMP synthase, EC 6.3.5.2
   ATP + Ammonium + Xanthosine 5'-phosphate -> AMP + GMP + 2 H+ + Diphosphate  (cytosol)
   Genes: WP_071470560.1

18. GMP synthase, EC 6.3.5.2
   ATP + L-Glutamine + H2O + Xanthosine 5'-phosphate -> AMP + L-Glutamate + GMP + 2 H+ + Diphosphate  (cytosol)
   Genes: WP_071469677.1 or WP_071470560.1

19. Orotidine-5'-phosphate decarboxylase, EC 4.1.1.23
   H+ + Orotidine 5'-phosphate -> CO2 + UMP  (cytosol)
   Genes: WP_071469629.1

20. Phosphoribosylaminoimidazolesuccinocarboxamide synthase, EC 6.3.2.6
   5-amino-1-(5-phospho-D-ribosyl)imidazole-4-carboxylate + L-Aspartate + ATP -> (S)-2-[5-Amino-1-(5-phospho-D-ribosyl)imidazole-4-carboxamido]succinate + ADP + H+ + Phosphate  (cytosol)
   Genes: WP_071470333.1

Genes: WP_071468900.1, WP_071469872.1, WP_071468749.1, WP_071470906.1, WP_071469870.1, WP_071468910.1, WP_071470907.1, WP_071470806.1, WP_071470345.1, WP_071470560.1, WP_071469677.1, WP_071468625.1, WP_071468958.1, WP_071469629.1, WP_071468911.1, WP_071470896.1, WP_071470939.1, WP_071470333.1, WP_071468446.1

Subsystem: Purine and Pyrimidine Biosynthesis